Pyridoxal 5'-phosphate biosynthesis in Geodermatophilus obscurus DSM 43160

Class: Cofactor biosynthesis. Proteins placed by automatic annotation (unreviewed entries).

Member: pyridoxal 5'-phosphate synthase (glutamine hydrolyzing) (EC 4.3.3.6). Genes: pdxS (Gobs_3182, D2S9I8)
  aldehydo-D-ribose 5-phosphate + D-glyceraldehyde 3-phosphate + L-glutamine = pyridoxal 5'-phosphate + L-glutamate + phosphate + 3 H2O + H(+) [RHEA:31507]
Member: pyridoxal 5'-phosphate synthase (glutamine hydrolyzing) (EC 4.3.3.6); glutaminase (EC 3.5.1.2). Genes: pdxT (Gobs_3180, D2S9I6)
  aldehydo-D-ribose 5-phosphate + D-glyceraldehyde 3-phosphate + L-glutamine = pyridoxal 5'-phosphate + L-glutamate + phosphate + 3 H2O + H(+) [RHEA:31507]
  L-glutamine + H2O = L-glutamate + NH4(+) [RHEA:15889]
